MapMan bin: Protein biosynthesis > ribosome biogenesis > small ribosomal subunit (SSU) > SSU proteome > associated component RACK1
Species: Medicago truncatula
Database: MapMan bin assignment (PLAZA 5.0)
Identifier: 17.1.3.1.33
Parent bin: Protein biosynthesis > ribosome biogenesis > small ribosomal subunit (SSU) > SSU proteome

Genes assigned to this bin (1):
- Medtr8g106790
